Organism: Lotus japonicus
Source: MapMan bin assignment (MapMan store resource 543)

Component (2):
lotjagi2g1v0359500, lotjagi3g1v0163100

Component (1):
lotjagi4g1v0459000

MapMan bin: Vesicle trafficking > multi-pathway trafficking regulation > vesicle tethering > RAB5-RAB7-dependent pathway > MON1-CCZ1 RAB7 nucleotide exchange factor complex
Identifier: 22.5.2.5.5
Parent bin: Vesicle trafficking > multi-pathway trafficking regulation > vesicle tethering > RAB5-RAB7-dependent pathway
Child terms with annotated genes: Vesicle trafficking > multi-pathway trafficking regulation > vesicle tethering > RAB5-RAB7-dependent pathway > MON1-CCZ1 RAB7 nucleotide exchange factor complex > component MON1/SAND (2); Vesicle trafficking > multi-pathway trafficking regulation > vesicle tethering > RAB5-RAB7-dependent pathway > MON1-CCZ1 RAB7 nucleotide exchange factor complex > component CCZ1 (1)
